# Biotin metabolism - Apaloderma vittatum (bar-tailed trogon)
KEGG pathway avit00780
Organism: Apaloderma vittatum (bar-tailed trogon) (Eukaryotes > Animals > Birds > other Telluraves)
Derived from the reference map by orthology, which does not show that the pathway is active here.
Class: Metabolism > Metabolism of cofactors and vitamins

Biotin (vitamin H or vitamin B7) is the essential cofactor of biotin-dependent carboxylases, such as pyruvate carboxylase and acetyl-CoA carboxylase. Mammals cannot synthesize biotin, while in bacteria, fungi, and plants it is synthesized from pimelate thioester through different pathways. In E. coli and many organisms, pimelate thioester is derived from malonyl-ACP. The pathway starts with the methylation to malonyl-ACP methyl ester, followed by the fatty acid chain elongation cycle to form pimeloyl-ACP methyl ester, which is then demethylated to form pimeloyl-ACP. Pimeloyl-ACP is converted to biotin through the final four steps in the biotin bicyclic ring assembly, which are conserved among biotin-producing organisms. In B. subtilis, biotin is derived from pimeloyl-ACP formed by oxidative cleavage of long-chain acyl-ACPs. Some bacteria synthesize biotin from pimeloyl-CoA derived from pimelate. Biotin is covalently attached to biotin-dependent carboxylase by biotin protein ligase, also known as holocarboxylase synthase in mammals, to form an active holocarboxylase. After degradation of the biotinylated carboxylase into biocytin, it is further degraded by biotinidase to release free biotin, which is recycled in holocarboxylase synthesis. Biotin is catabolized by beta-oxidation of the valeric acid side chain or oxidation of sulfur in the heterocyclic ring.

## Reactions
* Malonyl-[acp] methyl ester => 3-Ketoglutaryl-[acp] methyl ester. Malonyl-[acp] methyl ester + Malonyl-[acyl-carrier protein] <=> 3-Ketoglutaryl-[acp] methyl ester + CO2 + Acyl-carrier protein (R10115, EC 2.3.1.179). Catalysed by 3-oxoacyl-[acyl-carrier-protein] synthase II: OXSM (104270554).
* Glutaryl-[acp] methyl ester => 3-Ketopimeloyl-[acp] methyl ester. Glutaryl-[acp] methyl ester + Malonyl-[acyl-carrier protein] <=> 3-Ketopimeloyl-[acp] methyl ester + CO2 + Acyl-carrier protein (R10119, EC 2.3.1.179). Catalysed by 3-oxoacyl-[acyl-carrier-protein] synthase II: OXSM.
* Biotin => Biotinyl-5'-AMP. ATP + Biotin <=> Diphosphate + Biotinyl-5'-AMP (R01074, EC 6.3.4.10, 6.3.4.11, 6.3.4.15, 6.3.4.9). Catalysed by biotin---protein ligase: 104273981.
* Biotinyl-5'-AMP => Holo-[carboxylase]. Biotinyl-5'-AMP + Apo-[carboxylase] <=> AMP + Holo-[carboxylase] (R05145, EC 6.3.4.10, 6.3.4.11, 6.3.4.15, 6.3.4.9). Catalysed by biotin---protein ligase: 104273981.
* Biocytin => L-Lysine + Biotin. Biocytin + H2O <=> Biotin + L-Lysine (R01077, EC 3.5.1.12). Catalysed by biotinidase: BTD (104273902).

## Compounds on the reference map, across all species
L-Lysine; Urea; Biotin; 7,8-Diaminononanoate; Pimeloyl-CoA; 8-Amino-7-oxononanoate; Malonyl-[acyl-carrier protein]; Biotinyl-CoA; Dethiobiotin; Pimelate; Biocytin; Biotinyl-5'-AMP; Holo-[carboxylase]; Malonyl-[acp] methyl ester; Pimeloyl-[acyl-carrier protein]; Pimeloyl-[acyl-carrier protein] methyl ester; 3-Ketoglutaryl-[acp] methyl ester; 3-Hydroxyglutaryl-[acp] methyl ester; Enoylglutaryl-[acp] methyl ester; Glutaryl-[acp] methyl ester; 3-Ketopimeloyl-[acp] methyl ester; 3-Hydroxypimeloyl-[acp] methyl ester; Enoylpimeloyl-[acp] methyl ester; Bisnorbiotin; Tetranorbiotin; Biotin sulfoxide; Biotin sulfone; Long-chain acyl-[acyl-carrier protein]; 8-Amino-7-(carboxyamino)nonanoate

## Related pathways
* Fatty acid biosynthesis; Lysine degradation
